Phosphotransferase system (PTS) - Pseudodesulfovibrio sediminis
KEGG pathway psef02060
Organism: Pseudodesulfovibrio sediminis (Prokaryotes > Bacteria > Thermodesulfobacteriota > Pseudodesulfovibrio)
Projected from a reference pathway through KEGG orthologs, so not all of it need apply to this organism.
Class: Environmental Information Processing > Membrane transport

The phosphoenolpyruvate (PEP)-dependent phosphotransferase system (PTS) is a major mechanism used by bacteria for uptake of carbohydrates, particularly hexoses, hexitols, and disaccharides, where the source of energy is from PEP. The PTS consists of two general components, enzyme I (EI) and histidine phosphocarrier protein (HPr), and of membrane-bound sugar specific permeases (enzymes II). Each enzyme II (EII) complex consists of one or two hydrophobic integral membrane domains (domains C and D) and two hydrophilic domains (domains A and B). EII complexes may exist as distinct proteins or as a single multidomain protein. The PTS catalyzes the uptake of carbohydrates and their conversion into their respective phosphoesters during transport. There are four successive phosphoryl transfers in the PTS. Initial autophosphorylation of EI, using PEP as a substrate, is followed by transfer of the phosphoryl group from EI to HPr. EIIA catalyzes the self-phosphoryl transfer from HPr after which the phosphoryl group is transferred to histidine or cysteine residues of EIIB. The sugar is transported through the membrane-bound EIIC and is phosphorylated by the appropriate sugar-specific EIIB.

Interactions and regulation (reference wiring, genes placed by orthology):
* Key: -> activation, -| inhibition, => induced expression, =| repressed expression, --- binding, -+- dissociation, ..> indirect effect, -/- lost interaction, ... state change.
* ptsI -> ptsH (phosphorylation)
* ptsH -> the complex of PSDVSF_17710 [manZ] + PSDVSF_04850 [manXa] (phosphorylation)
* The complex of PSDVSF_17710 [manZ] + PSDVSF_04850 [manXa] is linked to D-Mannose 6-phosphate (relation type not given)
* ptsI -> ptsH/PSDVSF_31280 [fruB] (phosphorylation)
* ptsH/PSDVSF_31280 [fruB] -> PSDVSF_31300 [fruA] (phosphorylation)
* D-Mannose is linked to the complex of PSDVSF_17710 [manZ] + PSDVSF_04850 [manXa] (relation type not given)
* PSDVSF_31290 [fruK] is linked to beta-D-Fructose 1,6-bisphosphate (relation type not given)
* Nitrogen is linked to PSDVSF_04870 [ptsN] (relation type not given)

Genes:
* ptsI (PSDVSF_17730): phosphoenolpyruvate-protein phosphotransferase [K08483; EC 2.7.3.9]
* ptsH (PSDVSF_17720): phosphocarrier protein HPr [K02784]
* PSDVSF_04850: PTS sugar transporter subunit IIA [K02793; EC 2.7.1.191]
* PSDVSF_17710: PTS 3-keto-L-gulonate transporter subunit IIA [K02796]
* PSDVSF_31280: phosphoenolpyruvate--protein phosphotransferase [K23993; EC 2.7.3.9, 2.7.1.202]
* PSDVSF_31300: PTS fructose transporter subunit IIBC [K02770; EC 2.7.1.202]
* PSDVSF_31290: 1-phosphofructokinase [K00882; EC 2.7.1.56]
* PSDVSF_04870: PTS fructose transporter subunit IIA [K02806; EC 2.7.1.-]
